Glycine and Serine Metabolism in Caldanaerobacter subterraneus subsp tengcongensis MB4
Subsystem of EMBL GEMs Caldanaerobacter subterraneus subsp tengcongensis MB4, a genome-scale metabolic model of Caldanaerobacter subterraneus subsp tengcongensis MB4. It holds 6 reactions and 8 genes.
The model file names no subsystems; reactions are grouped by the subsystem or pathway that their identifiers have in BiGG, VMH, KEGG or MetaCyc, so a group may be only a fragment of its pathway.

reaction | equation | compartment | EC | gene rule | PMID
Glycine hydroxymethyltransferase, reversible | L-Serine + 5,6,7,8-Tetrahydrofolate ⇌ Glycine + H2O + 5,10-Methylenetetrahydrofolate | cytosol | 2.1.2.1 | WP_009610753.1 | -
Glycine C-acetyltransferase | Acetyl-CoA + Glycine ⇌ L-2-Amino-3-oxobutanoate + CoA | cytosol | 2.3.1.37 | WP_011026436.1 | -
Phosphoglycerate dehydrogenase | 3-Phospho-D-glycerate + NAD+ → 3-Phosphohydroxypyruvate + H+ + NADH | cytosol | 1.1.1.95 | WP_011026608.1 or WP_041587337.1 | -
Phosphoserine transaminase | 3-Phosphohydroxypyruvate + L-Glutamate → 2-Oxoglutarate + O-Phospho-L-serine | cytosol | 2.6.1.52 | - | -
L-serine deaminase | L-Serine → Ammonium + Pyruvate | cytosol | 4.3.1.19 | WP_081427443.1 or (WP_009611084.1 and WP_009611088.1) | -
L-threonine dehydrogenase | NAD+ + L-Threonine → L-2-Amino-3-oxobutanoate + H+ + NADH | cytosol | 1.1.1.103 | WP_011026435.1 | -

Genes: WP_009610753.1, WP_011026436.1, WP_011026608.1, WP_041587337.1, WP_081427443.1, WP_009611084.1, WP_009611088.1, WP_011026435.1